L-valine biosynthesis in Sphingopyxis italica

Class: Amino-acid biosynthesis. Proteins placed by automatic annotation (unreviewed entries).

Sub-pathway: L-valine from pyruvate
Step 1 of 4: acetolactate synthase (EC 2.2.1.6). Genes: GGR90_003739 (A0A7X5XUG5), GGR90_003740 (A0A7X5XUZ5)
  2 pyruvate + H(+) = (2S)-2-acetolactate + CO2 [RHEA:25249]
Step 2 of 4: ketol-acid reductoisomerase (NADP(+)) (EC 1.1.1.86); ketol-acid reductoisomerase [NAD(P)(+)] (EC 1.1.1.383). Genes: ilvC (GGR90_003738, A0A7X5XV16)
  (2R)-2,3-dihydroxy-3-methylbutanoate + NADP(+) = (2S)-2-acetolactate + NADPH + H(+) [RHEA:22068]
  (2R,3R)-2,3-dihydroxy-3-methylpentanoate + NADP(+) = (S)-2-ethyl-2-hydroxy-3-oxobutanoate + NADPH + H(+) [RHEA:13493]
Step 3 of 4: dihydroxy-acid dehydratase (EC 4.2.1.9). Genes: ilvD (GGR90_001914, A0A7X5XR32)
  (2R)-2,3-dihydroxy-3-methylbutanoate = 3-methyl-2-oxobutanoate + H2O [RHEA:24809]
  (2R,3R)-2,3-dihydroxy-3-methylpentanoate = (S)-3-methyl-2-oxopentanoate + H2O [RHEA:27694]
Step 4 of 4: branched-chain-amino-acid transaminase (EC 2.6.1.42). Genes: GGR90_002839 (A0A7X5XSU3)
  L-isoleucine + 2-oxoglutarate = (S)-3-methyl-2-oxopentanoate + L-glutamate [RHEA:24801]
  L-leucine + 2-oxoglutarate = 4-methyl-2-oxopentanoate + L-glutamate [RHEA:18321]
  L-valine + 2-oxoglutarate = 3-methyl-2-oxobutanoate + L-glutamate [RHEA:24813]
